Organism: Homo sapiens
Evidence: text mining, prediction, high-throughput screens or automatic expansion of pathway diagrams; not curated as such by hand

Text-mined or predicted regulation:
HIF1A (Hypoxia-inducible factor 1-alpha) regulates transcription of [this gene product] [ARACNe-GTEx, HTRIdb, PAZAR, DoRothEA confidence D; PMID 19828020]
Transcription factors without a cited paper, each regulates transcription of [this gene product]: ATF4 [ARACNe-GTEx, HOCOMOCO, JASPAR, ReMap, DoRothEA confidence B]; CEBPA, CTCF, E2F1, E2F4, EGR1, ESR1, ETS1, FOS, FOXA1, GATA2, GATA3, HNF4A, MITF, PRDM14, RUNX1, SOX2, TAL1, TFAP2C [PAZAR, DoRothEA confidence D]; GLYR1, POU2F1, SMAD4 [ReMap, DoRothEA confidence D]; GTF2F1, MYC, STAT3 [ENCODE-proximal]; STAT1 [ARACNe-GTEx, ENCODE-proximal, PAZAR, DoRothEA confidence D]; ZZZ3 [ENCODE-proximal, ReMap, DoRothEA confidence D]

Target: TARS1
Identifier: P26639
Protein name: Threonine--tRNA ligase 1, cytoplasmic